Adenosylcobalamin biosynthesis in Pelotomaculum schinkii

Class: Cofactor biosynthesis. Proteins placed by automatic annotation (unreviewed entries).

Sub-pathway: cob(II)yrinate a,c-diamide from sirohydrochlorin (anaerobic route)
Step 6 of 10: cobalt-precorrin-5B (C(1))-methyltransferase (EC 2.1.1.195). Genes: cbiD (Psch_00494, A0A4Y7RDV2)
  Co-precorrin-5B + S-adenosyl-L-methionine = Co-precorrin-6A + S-adenosyl-L-homocysteine [RHEA:26285]
Step 10 of 10: cobyrinate a,c-diamide synthase (glutamine-hydrolyzing) (EC 6.3.5.11). Genes: cobB_1 (Psch_00333, A0A4Y7RDH2)
  cob(II)yrinate + 2 L-glutamine + 2 ATP + 2 H2O = cob(II)yrinate a,c diamide + 2 L-glutamate + 2 ADP + 2 phosphate + 2 H(+) [RHEA:26289]

Sub-pathway: adenosylcobalamin from cob(II)yrinate a,c-diamide
Step 5 of 7: adenosylcobinamide-phosphate guanylyltransferase (EC 2.7.7.62); adenosylcobinamide kinase (EC 2.7.1.156). Genes: cobP (Psch_00330, A0A4Y7RCQ0)
  adenosylcob(III)inamide phosphate + GTP + H(+) = adenosylcob(III)inamide-GDP + diphosphate [RHEA:22712]
  adenosylcob(III)inamide + GTP = adenosylcob(III)inamide phosphate + GDP + H(+) [RHEA:15765]
  adenosylcob(III)inamide + ATP = adenosylcob(III)inamide phosphate + ADP + H(+) [RHEA:15769]
Step 7 of 7: adenosylcobinamide-GDP ribazoletransferase (EC 2.7.8.26). Genes: cobS (Psch_00334, A0A4Y7RDM2)
  alpha-ribazole + adenosylcob(III)inamide-GDP = adenosylcob(III)alamin + GMP + H(+) [RHEA:16049]
  alpha-ribazole 5'-phosphate + adenosylcob(III)inamide-GDP = adenosylcob(III)alamin 5'-phosphate + GMP + H(+) [RHEA:23560]

Not placed at a step:
Member: threonine-phosphate decarboxylase (EC 4.1.1.81). Genes: cobD (Psch_00335, A0A4Y7RDH0)
  O-phospho-L-threonine + H(+) = (R)-1-aminopropan-2-yl phosphate + CO2 [RHEA:11492]
Other members. Genes: cbiL (Psch_02300, A0A4Y7R963), cbiE (Psch_00493, A0A4Y7RD71), cbiH (Psch_00489, A0A4Y7RD92), cobQ (Psch_00331, A0A4Y7RDE8), cobD (Psch_00332, A0A4Y7RDI4), cbiF (Psch_00491, A0A4Y7RDS4), cobK (Psch_00488, A0A4Y7RDV5), cbiC (Psch_00486, A0A4Y7RDV7), cbiT (Psch_00492, A0A4Y7RF58)
